Gut microbiome atlas model msp_2209, a genome-scale metabolic model of unclassified Succinatimonas (metagenomic species pangenome msp_2209): subsystems with one or two reactions
The model file names no subsystems; reactions are grouped by the subsystem or pathway that their identifiers have in BiGG, VMH, KEGG or MetaCyc, so a group may be only a fragment of its pathway.

(aminomethyl)phosphonate degradation
- H2O + PPi → 2 Phosphate + 2 H+ in the cytosol. Pyrophosphate phosphohydrolase (EC 3.6.1.1), no gene assigned.

Nitrogen metabolism
- H+ + H2CO3 ⇌ H2O + CO2 in the cytosol. Carbonic acid hydro-lyase (EC 4.2.1.1), no gene assigned.

superoxide radicals degradation
- 2 O2- → O2 + H2O2 in the cytosol. Superoxide:superoxide oxidoreductase (EC 1.15.1.1), no gene assigned.

Taurine and hypotaurine metabolism
- ADP + Acetylphosphate → ATP + Acetate + H+ in the cytosol. ATP:acetate phosphotransferase (EC 2.7.2.1, 2.7.2.15), no gene assigned.
- H2O + NAD + 3-Sulfinoalanine → NADH + H+ + L-Cysteate in the cytosol. rxn01758, no gene assigned.

D-Alanine metabolism
- L-Alanine ⇌ D-Alanine in the cytosol. L-Alanine racemase (EC 5.1.1.1), no gene assigned.

superpathway of chorismate metabolism
- H2O + GTP → Formate + H+ + 7,8-Dihydroneopterin 3'-triphosphate in the cytosol. GTP 7,8-8,9-dihydrolase (EC 3.5.4.16), no gene assigned.

Sulfur metabolism
- H2O + O2 + Sulfite → H2O2 + Sulfate + H+ in the cytosol. Sulfite:oxygen oxidoreductase (EC 1.8.3.1), no gene assigned.
- Sulfite + Thiocyanate → HCN + H2S2O3 in the cytosol. thiosulfate:cyanide sulfurtranserase (EC 2.8.1.1), no gene assigned.

Phosphonate and phosphinate metabolism
- Pyruvate + Ciliatine ⇌ L-Alanine + Phosphonoacetaldehyde in the cytosol. (2-Aminoethyl)phosphonate:pyruvate aminotransferase (EC 2.6.1.37), no gene assigned.
- H2O + Phosphonoacetaldehyde → Phosphate + Acetaldehyde in the cytosol. 2-Phosphonoacetaldehyde phosphonohydrolase (EC 3.11.1.1), no gene assigned.

glycerol degradation V
- Phosphoenolpyruvate + Glycerone → Pyruvate + Glycerone-phosphate in the cytosol. Phosphoenolpyruvate:glycerone phosphotransferase (EC 2.7.1.121), no gene assigned.

Glycerolipid metabolism
- NADH + H+ + D-Glyceraldehyde → NAD + Glycerol in the cytosol. Glycerol:NAD+ oxidoreductase (EC 1.1.1.1, 1.1.1.2, 1.1.1.21, 1.1.1.72), no gene assigned.
- NADPH + H+ + D-Glyceraldehyde → NADP + Glycerol in the cytosol. Glycerol:NADP+ oxidoreductase (EC 1.1.1.1, 1.1.1.2, 1.1.1.21, 1.1.1.72), no gene assigned.

Carbon fixation in photosynthetic organisms
- D-fructose-6-phosphate + Glyceraldehyde3-phosphate ⇌ D-Xylulose5-phosphate + D-Erythrose4-phosphate in the cytosol. D-Fructose 6-phosphate:D-glyceraldehyde-3-phosphate glycolaldehyde (EC 2.2.1.1), no gene assigned.
- Sedoheptulose 1,7-bisphosphate ⇌ Glycerone-phosphate + D-Erythrose4-phosphate in the cytosol. Sedoheptulose 1,7-bisphosphate D-glyceraldehyde-3-phosphate-lyase (EC 4.1.2.13), no gene assigned.

Histidine metabolism
- ATP + PRPP → PPi + Phosphoribosyl-ATP in the cytosol. 1-(5-Phospho-D-ribosyl)-ATP:pyrophosphate phosphoribosyl-transferase (EC 2.4.2.17), no gene assigned.

Glyoxylate and dicarboxylate metabolism
- H2O + 2-Phosphoglycolate → Phosphate + H+ + Glycolate in the cytosol. 2-Phosphoglycolate phosphohydrolase (EC 3.1.3.18), no gene assigned.

Propanoate metabolism
- ADP + Propionyl phosphate → ATP + H+ + Propionate in the cytosol. ATP:acetate phosphotransferase (EC 2.7.2.1, 2.7.2.15), no gene assigned.
- CoA + 2-Oxobutyrate → Formate + Propionyl-CoA in the cytosol. Acetyl-CoA:formate C-acetyltransferase (EC 2.3.1.54), no gene assigned.

Synthesis and degradation of ketone bodies
- HMG-CoA ⇌ Acetyl-CoA + Acetoacetate in the cytosol. (S)-3-Hydroxy-3-methylglutaryl-CoA acetoacetate-lyase (EC 4.1.3.4), no gene assigned.

sedoheptulose bisphosphate bypass
- ATP + Sedoheptulose7-phosphate → ADP + Sedoheptulose 1,7-bisphosphate in the cytosol. ATP:Sedoheptulose 7-phosphate 1-phosphotransferase (EC 2.7.1.11), no gene assigned.

L-lysine biosynthesis I
- Pyruvate + L-Aspartate4-semialdehyde → 2 H2O + H+ + Dihydrodipicolinate in the cytosol. L-Aspartate-4-semialdehyde hydro-lyase (adding pyruvate and (EC 4.2.1.52), no gene assigned.

C5-Branched dibasic acid metabolism
- ATP + CoA + Itaconate ⇌ ADP + Phosphate + Itaconyl-CoA in the cytosol. Itaconate:CoA ligase (ADP-forming) (EC 6.2.1.5), no gene assigned.

beta-Alanine metabolism
- ATP + beta-Alanine + Pantoate → PPi + AMP + PAN in the cytosol. (R)-Pantoate:beta-alanine ligase (AMP-forming) (EC 6.3.2.1), no gene assigned.

Phenylalanine metabolism
- ATP + CoA + PACT → PPi + AMP + Phenylacetyl-CoA in the cytosol. Phenylacetate:CoA ligase (EC 6.2.1.30), no gene assigned.

Tyrosine metabolism
- ATP + CoA + H+ + 4-Hydroxyphenylacetate → PPi + AMP + 4-Hydroxyphenylacetyl-CoA in the cytosol. 4-Hydroxyphenylacetate:CoA ligase (AMP-forming) (EC 6.2.1.30, 6.2.1.-), no gene assigned.
- NADH + H+ + 3,4-Dihydroxymandelaldehyde → NAD + 3,4-Dihydroxyphenylethyleneglycol in the cytosol. 3,4-Dihydroxyphenylethyleneglycol:NAD+ oxidoreductase (EC 1.1.1.1), no gene assigned.

superpathway of pentose and pentitol degradation
- D-Arabinonate → H2O + 2-Dehydro-3-deoxy-D-xylonate in the cytosol. D-Arabinonate hydro-lyase (EC 4.2.1.5), no gene assigned.

Tryptophan metabolism
- H2O + Indole-3-acetamide → NH3 + Indoleacetate in the cytosol. Indole-3-acetamide amidohydrolase (EC 3.5.1.4), no gene assigned.

L-cysteine degradation III
- HCN + Mercaptopyruvate ⇌ Pyruvate + H+ + Thiocyanate in the cytosol. 3-mercaptopyruvate:cyanide sulfurtransferase (EC 2.8.1.2), no gene assigned.

Lysine degradation
- Glycine + 4-Trimethylammoniobutanal ⇌ 3-Hydroxy-N6,N6,N6-trimethyl-L-lysine in the cytosol. 5,10-Methylenetetrahydrofolate:glycine hydroxymethyltransferase (EC 2.1.2.1, 4.1.2.-), no gene assigned.

Sphingolipid metabolism
- H2O + LacCer → beta D-Galactose + Glucocerebroside in the cytosol. beta-D-Galactosyl-1,4-beta-D-glucosylceramide galactohydrolase (EC 3.2.1.23), no gene assigned.

Inositol phosphate metabolism
- H2O + Phytate → Phosphate + H+ + Inositol 1,2,4,5,6-pentakisphosphate in the cytosol. myo-Inositol-hexakisphosphate 3-phosphohydrolase (EC 3.1.3.8, 3.1.3.62), no gene assigned.

D-Arginine and D-ornithine metabolism
- H2O + NADP + 2,4-Diaminopentanoate ⇌ NADPH + NH3 + H+ + 2-Amino-4-oxopentanoate in the cytosol. D-threo-2,4-diaminopentanoate:NADP+ oxidoreductase(phosphorylating) (EC 1.2.1.12, 1.4.1.12), no gene assigned.

Valine, leucine and isoleucine biosynthesis
- 2,3-Dihydroxy-3-methylvalerate → H2O + 3MOP in the cytosol. (R)-2,3-Dihydroxy-3-methylpentanoate hydro-lyase (EC 4.2.1.9), no gene assigned.
- Pyruvate + H+ + 2-Oxobutyrate → CO2 + 2-Aceto-2-hydroxybutanoate in the cytosol. 2-aceto-2-hydroxybutanoate synthase (EC 4.1.3.18), no gene assigned.

Aminobenzoate degradation
- NADPH + H+ + Chinone → NADP + Quinol in the cytosol. NADPH:p-benzoquinone oxidoreductase (EC 1.6.5.6, 1.6.5.2), no gene assigned.

Butirosin and neomycin biosynthesis
- NADH + FMN + H+ → NAD + FMNH2 in the cytosol. FMNH2:NAD+ oxidoreductase (EC 1.5.1.29), no gene assigned.
- NADPH + FMN + H+ → NADP + FMNH2 in the cytosol. FMNH2:NADP+ oxidoreductase (EC 1.5.1.29), no gene assigned.

Biosynthesis of ansamycins
- ribose-5-phosphate + Aminofructose 6-phosphate → Sedoheptulose7-phosphate + Iminoerythrose 4-phosphate in the cytosol. sedoheptulose-7-phosphate:D-glyceraldehyde-3-phosphate (EC 2.2.1.1), no gene assigned.

Bisphenol degradation
- Acetate + Quinol → H2O + 4-Hydroxyphenylacetate in the cytosol. aryl-ester hydrolase (EC 3.1.1.2), no gene assigned.

Naphthalene degradation
- NADH + H+ + 1-Naphthaldehyde → NAD + 1-Naphthalenemethanol in the cytosol. alcohol:NAD+ oxidoreductase (EC 1.1.1.1), no gene assigned.
- NADH + H+ + 2-Naphthaldehyde → NAD + (2-Naphthyl)methanol in the cytosol. alcohol:NAD+ oxidoreductase (EC 1.1.1.1), no gene assigned.

adenosylcobalamin biosynthesis II (aerobic)
- S-Adenosyl-homocysteine + H+ + Precorrin 2 → S-Adenosyl-L-methionine + Precorrin 1 in the cytosol. S-adenosyl-L-methionine:precorrin-1 C-methyltransferase (EC 2.1.1.107), no gene assigned.
- S-Adenosyl-homocysteine + H+ + Precorrin 1 → S-Adenosyl-L-methionine + UroporphyrinogenIII in the cytosol. S-adenosyl-L-methionine:uroporphyrinogen-III C-methyltransferase (EC 2.1.1.107), no gene assigned.

long-chain fatty acid activation
- ATP + CoA + H+ + Myristic acid → PPi + AMP + Myristoyl-CoA in the cytosol. fatty-acid--CoA ligase (tetradecanoate) (EC 6.2.1.3), no gene assigned.

Fatty Acid Degradation
- NADH + H+ + RCHO → NAD + 1-Alcohol in the cytosol. primary_alcohol:NAD+ oxidoreductase (EC 1.1.1.1, 1.1.1.71), no gene assigned.

N-Glycan biosynthesis
- GDP-mannose + Dolichyl phosphate ⇌ GDP + Dolichyl phosphate D-mannose in the cytosol. GDPmannose:dolichyl-phosphate O-beta-D-mannosyltransferase (EC 2.4.1.83), no gene assigned.

Ether lipid metabolism
- Acyl-CoA + 1-Alkyl-sn-glycero-3-phosphate → CoA + 2-Acyl-1-alkyl-sn-glycero-3-phosphate in the cytosol. Acetyl-CoA:1-alkyl-sn-glycero-3-phosphate 2-O-acetyltransferase (EC 2.3.1.51), no gene assigned.

vancomycin resistance I
- H2O + Ala-Ala ⇌ 2 D-Alanine in the cytosol. D-Ala-D-Ala dipeptidase (EC 3.4.13.22, 3.4.17.14), no gene assigned.

Biosynthesis of unsaturated fatty acids
- NADPH + H+ + 3-Oxostearoyl-CoA → NADP + 3-Hydroxystearoyl-CoA in the cytosol. rxn07573 (EC 1.1.1.-), no gene assigned.

spermine and spermidine degradation I
- Acetyl-CoA + Spermidine → CoA + H+ + N1-Acetylspermidine in the cytosol. Spermidine acetyltransferase (EC 2.3.1.57), no gene assigned.

Selenocompound metabolism
- 3 NADPH + 3 H+ + Selenite → 3 H2O + 3 NADP + Selenide in the cytosol. Hydrogen selenide:NADP+ oxidoreductase (EC 1.8.1.-), no gene assigned.

Primary bile acid biosynthesis
- NADPH + O2 + H+ + 3alpha,7alpha-Dihydroxy-5beta-cholestan-26-al ⇌ H2O + NADP + 3alpha,7alpha-Dihydroxy-5beta-cholestanate in the cytosol. 3alpha,7alpha-dihydroxy-5beta-cholestanate,NADPH:oxygenoxidoreductase (26-hydroxylating) (EC 1.14.13.15), no gene assigned.

Chloroalkane and chloroalkene degradation
- NAD + trans-3-Chloro-2-propene-1-ol ⇌ NADH + H+ + 3-Chloroallyl aldehyde in the cytosol. trans-3-Chloro-2-propene-1-ol:NAD+ oxidoreductase (EC 1.1.1.1), no gene assigned.
- NAD + cis-3-Chloro-2-propene-1-ol ⇌ NADH + H+ + cis-3-Chloroallyl aldehyde in the cytosol. cis-3-Chloro-2-propene-1-ol:NAD+ oxidoreductase (EC 1.1.1.1), no gene assigned.

ketogluconate metabolism
- NADP + L-Sorbosonate ⇌ NADPH + H+ + 2,5-diketo-D-gluconate in the cytosol. 2-dehydro-L-idonate:NADP+ 5-oxidoreductase (EC 1.1.1.274), no gene assigned.

ATP biosynthesis
- ADP [cytosol] + Phosphate [cytosol] + 4 H+ [extracellularC] → H2O [cytosol] + ATP [cytosol] + 3 H+ [cytosol]. ATP synthase (four protons for one ATP) (periplasm) (EC 3.6.3.14, 7.1.2.2), no gene assigned.

L-leucine degradation I
- ADP + Phosphate + Isovaleryl-CoA → ATP + CoA + Isovaleric acid in the cytosol. 4-Methyl-2-oxopentanoate:NAD+ oxidoreductase (EC 1.2.1.25), no gene assigned.